Solute transport > channels > MCU calcium uniporter complex > regulator component MICU
Eragrostis curvula, MapMan bin assignment (PLAZA 5.0)

Identifier: 24.3.15.2
Parent bin: Solute transport > channels > MCU calcium uniporter complex

Genes assigned to this bin (2):
- EJB05_20801
- EJB05_38858
